Pathway: Pantothenate and CoA biosynthesis - Mycobacterium paragordonae
KEGG pathway mpag00770
Organism: Mycobacterium paragordonae (Prokaryotes > Bacteria > Actinomycetota > Mycobacterium)
Projected from a reference pathway through KEGG orthologs, so not all of it need apply to this organism.
Class: Metabolism > Metabolism of cofactors and vitamins

## Pantothenate biosynthesis, valine/L-aspartate => pantothenate (module M00119, complete in this genome)
(1) L-Valine <=> 3-Methyl-2-oxobutanoic acid. L-Valine + 2-Oxoglutarate <=> 3-Methyl-2-oxobutanoic acid + L-Glutamate (R01214, EC 2.6.1.42). Catalysed by branched-chain amino acid aminotransferase: C0J29_18290.
(2) 3-Methyl-2-oxobutanoic acid => 2-Dehydropantoate. 5,10-Methylenetetrahydrofolate + 3-Methyl-2-oxobutanoic acid + H2O <=> Tetrahydrofolate + 2-Dehydropantoate (R01226, EC 2.1.2.11). Catalysed by 3-methyl-2-oxobutanoate hydroxymethyltransferase: panB (C0J29_18455).
(3) 2-Dehydropantoate <=> (R)-Pantoate. (R)-Pantoate + NADP+ <=> 2-Dehydropantoate + NADPH + H+ (R02472, EC 1.1.1.169). Catalysed by 2-dehydropantoate 2-reductase: C0J29_04685, C0J29_12270.
(4) New starting compound: L-Aspartate => beta-Alanine. L-Aspartate <=> beta-Alanine + CO2 (R00489, EC 4.1.1.11). Catalysed by aspartate 1-decarboxylase: C0J29_28050.
(5) (R)-Pantoate + beta-Alanine => Pantothenate. ATP + (R)-Pantoate + beta-Alanine <=> AMP + Diphosphate + Pantothenate (R02473, EC 6.3.2.1). Catalysed by pantoate--beta-alanine ligase: C0J29_28055.

## Coenzyme A biosynthesis, pantothenate => CoA (module M00120, complete in this genome)
(1) Pantothenate => D-4'-Phosphopantothenate. ATP + Pantothenate <=> ADP + D-4'-Phosphopantothenate (R03018, EC 2.7.1.33). Catalysed by type I pantothenate kinase: C0J29_24095; type III pantothenate kinase: C0J29_28045.
(2) D-4'-Phosphopantothenate => (R)-4'-Phosphopantothenoyl-L-cysteine. CTP + D-4'-Phosphopantothenate + L-Cysteine <=> CMP + Diphosphate + (R)-4'-Phosphopantothenoyl-L-cysteine (R04231, EC 6.3.2.5). Catalysed by phosphopantothenoylcysteine decarboxylase / phosphopantothenate---cysteine ligase: coaBC (C0J29_12540).
(3) (R)-4'-Phosphopantothenoyl-L-cysteine => Pantetheine 4'-phosphate. (R)-4'-Phosphopantothenoyl-L-cysteine <=> Pantetheine 4'-phosphate + CO2 (R03269, EC 4.1.1.36). Catalysed by phosphopantothenoylcysteine decarboxylase / phosphopantothenate---cysteine ligase: coaBC.
(4) Pantetheine 4'-phosphate <=> Dephospho-CoA. ATP + Pantetheine 4'-phosphate <=> Diphosphate + Dephospho-CoA (R03035, EC 2.7.7.3). Catalysed by pantetheine-phosphate adenylyltransferase: C0J29_10220.
(5) Dephospho-CoA => CoA. ATP + Dephospho-CoA <=> ADP + CoA (R00130, EC 2.7.1.24). Catalysed by dephospho-CoA kinase: C0J29_13850.

## Further reactions
  3-Aminopropanal => beta-Alanine. 3-Aminopropanal + NAD+ + H2O <=> beta-Alanine + NADH + H+ (R00904, EC 1.2.1.3). Catalysed by aldehyde dehydrogenase (NAD+): C0J29_21625, C0J29_23295, C0J29_23670, C0J29_25900, C0J29_26950, C0J29_30765, C0J29_02040, C0J29_02670, C0J29_15825.
  Pantetheine 4'-phosphate <=> Dephospho-CoA. Dephospho-CoA + H2O <=> Pantetheine 4'-phosphate + AMP (R03036, EC 3.6.1.9). Catalysed by nucleoside triphosphate diphosphatase: C0J29_24570.
  CoA + Apo-[acyl-carrier protein] => Acyl-carrier protein + Adenosine 3',5'-bisphosphate. CoA + Apo-[acyl-carrier protein] <=> Adenosine 3',5'-bisphosphate + Acyl-carrier protein (R01625, EC 2.7.8.7). Catalysed by holo-[acyl-carrier protein] synthase: C0J29_21595.
  Pyruvate => (S)-2-Acetolactate. (S)-2-Acetolactate + CO2 <=> 2 Pyruvate (R00226, EC 2.2.1.6). Catalysed by acetolactate synthase I/II/III large subunit: C0J29_27335, C0J29_02765, C0J29_05920, C0J29_10000, C0J29_18980; acetolactate synthase I/III small subunit: C0J29_10005.
  (S)-2-Acetolactate => (R)-2,3-Dihydroxy-3-methylbutanoate. (R)-2,3-Dihydroxy-3-methylbutanoate + NADP+ <=> (S)-2-Acetolactate + NADPH + H+ (R04439, EC 1.1.1.86). Catalysed by ketol-acid reductoisomerase: C0J29_10010.
  (R)-2,3-Dihydroxy-3-methylbutanoate => 3-Methyl-2-oxobutanoic acid. (R)-2,3-Dihydroxy-3-methylbutanoate <=> 3-Methyl-2-oxobutanoic acid + H2O (R04441, EC 4.2.1.9). Catalysed by dihydroxy-acid dehydratase: ilvD (C0J29_02385).
  Pantetheine => Pantetheine 4'-phosphate. ATP + Pantetheine <=> ADP + Pantetheine 4'-phosphate (R02971, EC 2.7.1.33). Catalysed by type I pantothenate kinase: C0J29_24095; type III pantothenate kinase: C0J29_28045.
  N-((R)-Pantothenoyl)-L-cysteine => (R)-4'-Phosphopantothenoyl-L-cysteine. ATP + N-((R)-Pantothenoyl)-L-cysteine <=> ADP + (R)-4'-Phosphopantothenoyl-L-cysteine (R04391, EC 2.7.1.33). Catalysed by type I pantothenate kinase: C0J29_24095; type III pantothenate kinase: C0J29_28045.

## Modules complete in this genome
  Valine/isoleucine biosynthesis, pyruvate => valine / 2-oxobutanoate => isoleucine (M00019)
  Pantothenate biosynthesis, valine/L-aspartate => pantothenate (M00119)
  Coenzyme A biosynthesis, pantothenate => CoA (M00120)
